Hopanoid biosynthesis in Acetobacter orientalis

Class: Secondary metabolite biosynthesis. Proteins placed by automatic annotation (unreviewed entries).

Other members. Genes: Abor_003_069 (A0A252A318)
